L-phenylalanine degradation in Myroides indicus

Class: Amino-acid degradation. Proteins placed by automatic annotation (unreviewed entries).

Other members. Genes: C8P70_10135 (A0A4R7FF52)
